Organism: Nocardia alba. Proteins placed by automatic annotation (unreviewed entries).

Sub-pathway: spermidine from putrescine
Step 1 of 1: spermidine synthase (EC 2.5.1.16). Genes: speE (DFR71_6472, A0A4R1F6E5), speE (DFR71_4440, A0A4V2PB03)
  S-adenosyl 3-(methylsulfanyl)propylamine + putrescine = S-methyl-5'-thioadenosine + spermidine + H(+) [RHEA:12721]

Pathway: spermidine biosynthesis (amine and polyamine biosynthesis) in Nocardia alba.
